Sulfur metabolism - Kushneria marisflavi
KEGG pathway kma00920
Organism: Kushneria marisflavi (Prokaryotes > Bacteria > other Gammaproteobacteria > Kushneria)
Projected from a reference pathway through KEGG orthologs, so not all of it need apply to this organism.
Class: Metabolism > Energy metabolism

Sulfur is an essential element for life and the metabolism of organic sulfur compounds plays an important role in the global sulfur cycle. Sulfur occurs in various oxidation states ranging from +6 in sulfate to -2 in sulfide (H2S). Sulfate reduction can occur in both an energy consuming assimilatory pathway and an energy producing dissimilatory pathway. The assimilatory pathway, which is found in a wide range of organisms, produces reduced sulfur compounds for the biosynthesis of S-containing amino acids and does not lead to direct excretion of sulfide. In the dissimilatory pathway, which is restricted to obligatory anaerobic bacterial and archaeal lineages, sulfate (or sulfur) is the terminal electron acceptor of the respiratory chain producing large quantities of inorganic sulfide. Both pathways start from the activation of sulfate by reaction with ATP to form adenylyl sulfate (APS). In the assimilatory pathway APS is converted to 3'-phosphoadenylyl sulfate (PAPS) and then reduced to sulfite, and sulfite is further reduced to sulfide by the assimilatory sulfite reductase. In the dissimilatory pathway APS is directly reduced to sulfite, and sulfite is further reduced to sulfide by the dissimilatory sulfite reductase. The capacity for oxidation of sulfur is quite widespread among bacteria and archaea, comprising phototrophs and chemolithoautotrophs. The SOX (sulfur-oxidation) system is a well-known sulfur oxidation pathway and is found in both photosynthetic and non-photosynthetic sulfur-oxidizing bacteria. Green sulfur bacteria and purple sulfur bacteria carry out anoxygenic photosynthesis with reduced sulfur compounds such as sulfide and elemental sulfur, as well as thiosulfate (in some species with the SOX system), as the electron donor for photoautotrophic growth. In some chemolithoautotrophic sulfur oxidizers (such as Thiobacillus denitrificans), it has been suggested that dissimilatory sulfur reduction enzymes operate in the reverse direction, forming a sulfur oxidation pathway from sulfite to APS and then to sulfate.

Cysteine biosynthesis, serine => cysteine (module M00021, complete in this genome):
1) L-Serine => O-Acetyl-L-serine. L-Serine + Acetyl-CoA <=> O-Acetyl-L-serine + CoA (R00586, EC 2.3.1.30). Catalysed by serine O-acetyltransferase: B9H00_01695, B9H00_15655, B9H00_08585.
2) O-Acetyl-L-serine + Hydrogen sulfide => L-Cysteine. O-Acetyl-L-serine + Hydrogen sulfide <=> L-Cysteine + Acetate (R00897, EC 2.5.1.47). Catalysed by cysteine synthase: B9H00_14635.

Assimilatory sulfate reduction, sulfate => H2S (module M00176, partly present):
1) Sulfate <=> Adenylyl sulfate. ATP + Sulfate <=> Diphosphate + Adenylyl sulfate (R00529, EC 2.7.7.4). Catalysed by sulfate adenylyltransferase subunit 1: B9H00_13980; sulfate adenylyltransferase subunit 2: B9H00_13975.
2) Adenylyl sulfate => 3'-Phosphoadenylyl sulfate. Reaction R00509. No gene is listed for this step.
3) 3'-Phosphoadenylyl sulfate => Sulfite. Thioredoxin + 3'-Phosphoadenylyl sulfate <=> Thioredoxin disulfide + Sulfite + Adenosine 3',5'-bisphosphate (R02021, EC 1.8.4.8). Catalysed by phosphoadenosine phosphosulfate reductase: B9H00_14690.
4) Sulfite <=> Hydrogen sulfide. Hydrogen sulfide + 3 NADP+ + 3 H2O <=> Sulfite + 3 NADPH + 3 H+ (R00858, EC 1.8.1.2). Catalysed by sulfite reductase (NADPH) flavoprotein alpha-component: B9H00_01805; sulfite reductase (NADPH) hemoprotein beta-component: B9H00_01810.

Further reactions:
  3-(Methylthio)propanoate => 3-(Methylthio)propanoyl-CoA. ATP + 3-(Methylthio)propanoate + CoA <=> AMP + Diphosphate + 3-(Methylthio)propanoyl-CoA (R10820, EC 6.2.1.44). Catalysed by 3-(methylthio)propionyl---CoA ligase: B9H00_02980.
  3'-Phosphoadenylyl sulfate => Adenylyl sulfate. 3'-Phosphoadenylyl sulfate + H2O <=> Adenylyl sulfate + Orthophosphate (R00508, EC 3.1.3.7). Catalysed by 3'(2'), 5'-bisphosphate nucleotidase: B9H00_16170.
  O-Succinyl-L-homoserine + Hydrogen sulfide => Succinate + L-Homocysteine. O-Succinyl-L-homoserine + Hydrogen sulfide <=> L-Homocysteine + Succinate (R01288, EC 2.5.1.-). Catalysed by O-succinylhomoserine sulfhydrylase: B9H00_01610.
  Hydrogen sulfide => Polysulfide. n Hydrogen sulfide + n Quinone <=> Polysulfide + n Hydroquinone (R10152, EC 1.8.5.4). Catalysed by sulfide:quinone oxidoreductase: B9H00_06425.
  Thiosulfate => Sulfite. Thiosulfate + Cyanide ion <=> Sulfite + Thiocyanate (R01931, EC 2.8.1.1). Catalysed by thiosulfate/3-mercaptopyruvate sulfurtransferase: B9H00_14135, B9H00_00930; thiosulfate sulfurtransferase: B9H00_02890.
  Thiosulfate <=> Hydrogen sulfide + Sulfite. Thiosulfate + Menaquinol <=> Sulfite + Hydrogen sulfide + Menaquinone (R10149, EC 1.8.5.5). Catalysed by thiosulfate reductase / polysulfide reductase chain A: B9H00_09830.
  Tetrathionate => Thiosulfate. Tetrathionate + 2 e- <=> 2 Thiosulfate (R10150). Catalysed by tetrathionate reductase subunit B: B9H00_09835.
  L-Homoserine => O-Succinyl-L-homoserine. Succinyl-CoA + L-Homoserine <=> CoA + O-Succinyl-L-homoserine (R01777, EC 2.3.1.46). Catalysed by homoserine O-acetyltransferase/O-succinyltransferase: B9H00_11320.
  Alkanesulfonate => Sulfite. Alkanesulfonate + Reduced FMN + Oxygen <=> Aldehyde + FMN + Sulfite + H2O (R07210, EC 1.14.14.5). Catalysed by FMN reductase: B9H00_06510.
  Methanesulfonic acid => Sulfite. Methanesulfonic acid + Reduced FMN + Oxygen <=> FMN + Sulfite + H2O + Formaldehyde (R10206, EC 1.14.14.34, 1.14.14.5). Catalysed by FMN reductase: B9H00_06510.

Other genes on the map:
  B9H00_14880: thiosulfate transporter subunit [K02048]
  B9H00_06515: sulfate transporter subunit [K23163]
  B9H00_14875: sulfate ABC transporter permease subunit CysT [K02046]
  B9H00_14870: sulfate ABC transporter permease subunit CysW [K02047]
  B9H00_14865: sulfate ABC transporter ATP-binding protein [K02045; EC 7.3.2.3]

Modules complete in this genome:
  Cysteine biosynthesis, serine => cysteine (M00021)
